A KEGG organism pathway
Organism: Streptomyces subrutilus (Prokaryotes > Bacteria > Actinomycetota > Streptomyces)
Derived from the reference map by orthology, which does not show that the pathway is active here.

Reaction sequence 1:
Step 1: Propanoyl-CoA => (S)-Methylmalonyl-CoA. ATP + Propanoyl-CoA + HCO3- <=> ADP + Orthophosphate + (S)-Methylmalonyl-CoA (R01859, EC 6.4.1.3). Catalysed by acetyl-CoA/propionyl-CoA/long-chain acyl-CoA carboxylase, biotin carboxylase, biotin carboxyl carrier protein: CP968_13000; propionyl-CoA/long-chain acyl-CoA carboxylase carboxyl transferase subunit: CP968_12980; acyl-CoA carboxylase epsilon subunit: CP968_12985.
Step 2: (S)-Methylmalonyl-CoA <=> (R)-Methylmalonyl-CoA. (R)-Methylmalonyl-CoA <=> (S)-Methylmalonyl-CoA (R02765, EC 5.1.99.1). Catalysed by methylmalonyl-CoA/ethylmalonyl-CoA epimerase: mce (CP968_10785).
Step 3: (R)-Methylmalonyl-CoA <=> Succinyl-CoA (R00833, EC 5.4.99.2). Catalysed by methylmalonyl-CoA mutase: CP968_08630, CP968_08635; methylmalonyl-CoA mutase, N-terminal domain: CP968_13230.

Reaction sequence 2 (genes listed for only part of it):
Step 1: L-Leucine <=> 4-Methyl-2-oxopentanoate. L-Leucine + 2-Oxoglutarate <=> 4-Methyl-2-oxopentanoate + L-Glutamate (R01090, EC 2.6.1.42). Catalysed by branched-chain amino acid aminotransferase: CP968_10120, CP968_26845.
Step 2: 4-Methyl-2-oxopentanoate + Enzyme N6-(lipoyl)lysine => [Dihydrolipoyllysine-residue (2-methylpropanoyl)transferase] S-(3-methylbutanoyl)dihydrolipoyllysine. 4-Methyl-2-oxopentanoate + Thiamin diphosphate <=> 3-Methyl-1-hydroxybutyl-ThPP + CO2 (R07601, EC 1.2.4.4). Catalysed by 2-oxoisovalerate dehydrogenase E1 component subunit alpha: pdhA (CP968_16425), pdhA (CP968_16505); 2-oxoisovalerate dehydrogenase E1 component subunit beta: CP968_16420, CP968_16500. Then: 3-Methyl-1-hydroxybutyl-ThPP + Enzyme N6-(lipoyl)lysine <=> [Dihydrolipoyllysine-residue (2-methylpropanoyl)transferase] S-(3-methylbutanoyl)dihydrolipoyllysine + Thiamin diphosphate (R07602, EC 1.2.4.4). Catalysed by 2-oxoisovalerate dehydrogenase E1 component subunit alpha: pdhA; 2-oxoisovalerate dehydrogenase E1 component subunit beta: CP968_16420, CP968_16500.
Step 3: [Dihydrolipoyllysine-residue (2-methylpropanoyl)transferase] S-(3-methylbutanoyl)dihydrolipoyllysine => 3-Methylbutanoyl-CoA + Enzyme N6-(dihydrolipoyl)lysine. 3-Methylbutanoyl-CoA + Enzyme N6-(dihydrolipoyl)lysine <=> CoA + [Dihydrolipoyllysine-residue (2-methylpropanoyl)transferase] S-(3-methylbutanoyl)dihydrolipoyllysine (R04097, EC 2.3.1.168). Catalysed by 2-oxoisovalerate dehydrogenase E2 component (dihydrolipoyl transacylase): CP968_16415, CP968_16495.
Step 4: Enzyme N6-(dihydrolipoyl)lysine => Enzyme N6-(lipoyl)lysine. Enzyme N6-(dihydrolipoyl)lysine + NAD+ <=> Enzyme N6-(lipoyl)lysine + NADH + H+ (R07618, EC 1.8.1.4). Catalysed by dihydrolipoyl dehydrogenase: lpdA (CP968_23780).
Step 5: From the product of step 3: 3-Methylbutanoyl-CoA => 3-Methylcrotonyl-CoA. 3-Methylbutanoyl-CoA + FAD <=> 3-Methylcrotonyl-CoA + FADH2 (R04095, EC 1.3.8.7). Catalysed by acyl-CoA dehydrogenase: CP968_26155, CP968_27970, CP968_33620.
Step 6: 3-Methylcrotonyl-CoA => 3-Methylglutaconyl-CoA. ATP + 3-Methylcrotonyl-CoA + HCO3- <=> ADP + Orthophosphate + 3-Methylglutaconyl-CoA (R04138, EC 6.4.1.4). Catalysed by 3-methylcrotonyl-CoA carboxylase alpha subunit: CP968_21380; 3-methylcrotonyl-CoA carboxylase beta subunit: CP968_21385.
Step 7: 3-Methylglutaconyl-CoA <=> (S)-3-Hydroxy-3-methylglutaryl-CoA. Reaction R02085. No gene is listed for this step.
Step 8: (S)-3-Hydroxy-3-methylglutaryl-CoA => Acetoacetate. (S)-3-Hydroxy-3-methylglutaryl-CoA <=> Acetyl-CoA + Acetoacetate (R01360, EC 4.1.3.4). Catalysed by hydroxymethylglutaryl-CoA lyase: CP968_21375.

Further reactions:
* L-Leucine <=> 4-Methyl-2-oxopentanoate. L-Leucine + H2O + NAD+ <=> 4-Methyl-2-oxopentanoate + Ammonia + NADH + H+ (R01088, EC 1.4.1.9). Catalysed by leucine dehydrogenase: CP968_01880.
* 3-Methyl-2-oxobutanoic acid + Thiamin diphosphate => 2-Methyl-1-hydroxypropyl-ThPP. 3-Methyl-2-oxobutanoic acid + Thiamin diphosphate <=> 2-Methyl-1-hydroxypropyl-ThPP + CO2 (R07599, EC 1.2.4.4). Catalysed by 2-oxoisovalerate dehydrogenase E1 component subunit alpha: pdhA; 2-oxoisovalerate dehydrogenase E1 component subunit beta: CP968_16420, CP968_16500.
* 2-Methyl-1-hydroxypropyl-ThPP + Enzyme N6-(lipoyl)lysine <=> [Dihydrolipoyllysine-residue (2-methylpropanoyl)transferase] S-(2-methylpropanoyl)dihydrolipoyllysine + Thiamin diphosphate (R07600, EC 1.2.4.4). Catalysed by 2-oxoisovalerate dehydrogenase E1 component subunit alpha: pdhA; 2-oxoisovalerate dehydrogenase E1 component subunit beta: CP968_16420, CP968_16500.
* (S)-3-Methyl-2-oxopentanoic acid + Thiamin diphosphate => 2-Methyl-1-hydroxybutyl-ThPP. (S)-3-Methyl-2-oxopentanoic acid + Thiamin diphosphate <=> 2-Methyl-1-hydroxybutyl-ThPP + CO2 (R07603, EC 1.2.4.4). Catalysed by 2-oxoisovalerate dehydrogenase E1 component subunit alpha: pdhA; 2-oxoisovalerate dehydrogenase E1 component subunit beta: CP968_16420, CP968_16500.
* Enzyme N6-(lipoyl)lysine + 2-Methyl-1-hydroxybutyl-ThPP => [Dihydrolipoyllysine-residue (2-methylpropanoyl)transferase] S-(2-methylbutanoyl)dihydrolipoyllysine + Thiamin diphosphate. 2-Methyl-1-hydroxybutyl-ThPP + Enzyme N6-(lipoyl)lysine <=> [Dihydrolipoyllysine-residue (2-methylpropanoyl)transferase] S-(2-methylbutanoyl)dihydrolipoyllysine + Thiamin diphosphate (R07604, EC 1.2.4.4). Catalysed by 2-oxoisovalerate dehydrogenase E1 component subunit alpha: pdhA; 2-oxoisovalerate dehydrogenase E1 component subunit beta: CP968_16420, CP968_16500.
* [Dihydrolipoyllysine-residue (2-methylpropanoyl)transferase] S-(2-methylbutanoyl)dihydrolipoyllysine => (S)-2-Methylbutanoyl-CoA + Enzyme N6-(dihydrolipoyl)lysine. (S)-2-Methylbutanoyl-CoA + Enzyme N6-(dihydrolipoyl)lysine <=> CoA + [Dihydrolipoyllysine-residue (2-methylpropanoyl)transferase] S-(2-methylbutanoyl)dihydrolipoyllysine (R03174, EC 2.3.1.168). Catalysed by 2-oxoisovalerate dehydrogenase E2 component (dihydrolipoyl transacylase): CP968_16415, CP968_16495.
* (S)-2-Methylbutanoyl-CoA => 2-Methylbut-2-enoyl-CoA. (S)-2-Methylbutanoyl-CoA + Acceptor <=> 2-Methylbut-2-enoyl-CoA + Reduced acceptor (R03172, EC 1.3.8.5, 1.3.8.7). Catalysed by acyl-CoA dehydrogenase: CP968_26155, CP968_27970, CP968_33620; short-chain 2-methylacyl-CoA dehydrogenase: CP968_21370.
* 2-Methylbut-2-enoyl-CoA => (2S,3S)-3-Hydroxy-2-methylbutanoyl-CoA. (2S,3S)-3-Hydroxy-2-methylbutanoyl-CoA <=> 2-Methylbut-2-enoyl-CoA + H2O (R04204, EC 4.2.1.17). Catalysed by enoyl-CoA hydratase: CP968_10495; 3-hydroxyacyl-CoA dehydrogenase / enoyl-CoA hydratase / 3-hydroxybutyryl-CoA epimerase: CP968_06555.
* (2S,3S)-3-Hydroxy-2-methylbutanoyl-CoA <=> 2-Methylacetoacetyl-CoA. (2S,3S)-3-Hydroxy-2-methylbutanoyl-CoA + NAD+ <=> 2-Methylacetoacetyl-CoA + NADH + H+ (R04203, EC 1.1.1.35). Catalysed by 3-hydroxyacyl-CoA dehydrogenase / enoyl-CoA hydratase / 3-hydroxybutyryl-CoA epimerase: CP968_06555.
* 2-Methylacetoacetyl-CoA => Propanoyl-CoA + Acetyl-CoA. Propanoyl-CoA + Acetyl-CoA <=> CoA + 2-Methylacetoacetyl-CoA (R00927, EC 2.3.1.16). Catalysed by acetyl-CoA acyltransferase: CP968_08255, CP968_23115, CP968_23270, CP968_24635.
* Acetyl-CoA <=> Acetoacetyl-CoA. 2 Acetyl-CoA <=> CoA + Acetoacetyl-CoA (R00238, EC 2.3.1.16, 2.3.1.9). Catalysed by acetyl-CoA C-acetyltransferase: CP968_23115, CP968_24635, CP968_06560, CP968_10780, CP968_20120, CP968_29960; acetyl-CoA acyltransferase: CP968_08255, CP968_23115, CP968_23270, CP968_24635.
* [Dihydrolipoyllysine-residue (2-methylpropanoyl)transferase] S-(2-methylpropanoyl)dihydrolipoyllysine => 2-Methylpropanoyl-CoA + Enzyme N6-(dihydrolipoyl)lysine. 2-Methylpropanoyl-CoA + Enzyme N6-(dihydrolipoyl)lysine <=> CoA + [Dihydrolipoyllysine-residue (2-methylpropanoyl)transferase] S-(2-methylpropanoyl)dihydrolipoyllysine (R02662, EC 2.3.1.168). Catalysed by 2-oxoisovalerate dehydrogenase E2 component (dihydrolipoyl transacylase): CP968_16415, CP968_16495.
* 2-Methylpropanoyl-CoA => 2-Methylprop-2-enoyl-CoA. 2-Methylpropanoyl-CoA + Acceptor <=> 2-Methylprop-2-enoyl-CoA + Reduced acceptor (R02661, EC 1.3.8.5, 1.3.8.7). Catalysed by acyl-CoA dehydrogenase: CP968_26155, CP968_27970, CP968_33620; short-chain 2-methylacyl-CoA dehydrogenase: CP968_21370.
* 2-Methylprop-2-enoyl-CoA => (S)-3-Hydroxyisobutyryl-CoA. 2-Methylprop-2-enoyl-CoA + H2O <=> (S)-3-Hydroxyisobutyryl-CoA (R04224, EC 4.2.1.17). Catalysed by enoyl-CoA hydratase: CP968_10495; 3-hydroxyacyl-CoA dehydrogenase / enoyl-CoA hydratase / 3-hydroxybutyryl-CoA epimerase: CP968_06555.
* (S)-3-Hydroxyisobutyrate <=> (S)-Methylmalonate semialdehyde. (S)-3-Hydroxyisobutyrate + NAD+ <=> (S)-Methylmalonate semialdehyde + NADH + H+ (R05066, EC 1.1.1.31). Catalysed by 3-hydroxyisobutyrate dehydrogenase: CP968_33645.
* (S)-Methylmalonate semialdehyde => Methylmalonate. (S)-Methylmalonate semialdehyde + NAD+ + H2O <=> Methylmalonate + NADH + H+ (R03869, EC 1.2.1.3). Catalysed by aldehyde dehydrogenase (NAD+): CP968_02960, CP968_13080, CP968_15310, CP968_23155, CP968_26075, CP968_27935, CP968_32190.
* 3-Methylcrotonyl-CoA <=> 3-Hydroxyisovaleryl-CoA. 3-Hydroxyisovaleryl-CoA <=> 3-Methylcrotonyl-CoA + H2O (R04137, EC 4.2.1.17). Catalysed by enoyl-CoA hydratase: CP968_10495; 3-hydroxyacyl-CoA dehydrogenase / enoyl-CoA hydratase / 3-hydroxybutyryl-CoA epimerase: CP968_06555.
* Acetoacetate => Acetoacetyl-CoA. ATP + Acetoacetate + CoA <=> AMP + Diphosphate + Acetoacetyl-CoA (R01357, EC 6.2.1.16). Catalysed by acetoacetyl-CoA synthetase: CP968_27670.
* L-Valine <=> 3-Methyl-2-oxobutanoic acid. L-Valine + 2-Oxoglutarate <=> 3-Methyl-2-oxobutanoic acid + L-Glutamate (R01214, EC 2.6.1.42). Catalysed by branched-chain amino acid aminotransferase: CP968_10120, CP968_26845.
* L-Valine <=> 3-Methyl-2-oxobutanoic acid. L-Valine + H2O + NAD+ <=> 3-Methyl-2-oxobutanoic acid + Ammonia + NADH + H+ (R01434, EC 1.4.1.23, 1.4.1.9). Catalysed by leucine dehydrogenase: CP968_01880; valine dehydrogenase (NAD+): CP968_17920.
* 2-Methyl-3-oxopropanoate => Propanoyl-CoA. 2-Methyl-3-oxopropanoate + CoA + NAD+ <=> Propanoyl-CoA + CO2 + NADH + H+ (R00922, EC 1.2.1.27). Catalysed by malonate-semialdehyde dehydrogenase (acetylating) / methylmalonate-semialdehyde dehydrogenase: CP968_21565.
* L-Isoleucine <=> (S)-3-Methyl-2-oxopentanoic acid. L-Isoleucine + 2-Oxoglutarate <=> (S)-3-Methyl-2-oxopentanoic acid + L-Glutamate (R02199, EC 2.6.1.42). Catalysed by branched-chain amino acid aminotransferase: CP968_10120, CP968_26845.
* L-3-Aminoisobutanoate <=> (S)-Methylmalonate semialdehyde. L-3-Aminoisobutanoate + 2-Oxoglutarate <=> (S)-Methylmalonate semialdehyde + L-Glutamate (R04188, EC 2.6.1.22). Catalysed by 4-aminobutyrate aminotransferase / (S)-3-amino-2-methylpropionate transaminase / 5-aminovalerate transaminase: gabT (CP968_09505).

This pathway is Valine, leucine and isoleucine degradation - Streptomyces subrutilus.
KEGG pathway ssub00280
Class: Metabolism > Amino acid metabolism

Modules complete in this genome:
* Propanoyl-CoA metabolism, propanoyl-CoA => succinyl-CoA (M00741)
